Coenzyme A biosynthesis in Sphingobacterium cellulitidis

Class: Cofactor biosynthesis. Proteins placed by automatic annotation (unreviewed entries).

Sub-pathway: CoA from (R)-pantothenate
Step 1 of 5: pantothenate kinase (EC 2.7.1.33). Genes: coaA (GCM10011516_37020, A0A8H9G3J2)
  (R)-pantothenate + ATP = (R)-4'-phosphopantothenate + ADP + H(+) [RHEA:16373]
Step 3 of 5: phosphopantothenoylcysteine decarboxylase (EC 4.1.1.36); phosphopantothenate--cysteine ligase (CTP) (EC 6.3.2.5). Genes: coaBC (GCM10011516_34950, A0A8H9G332)
  N-[(R)-4-phosphopantothenoyl]-L-cysteine + H(+) = (R)-4'-phosphopantetheine + CO2 [RHEA:16793]
  (R)-4'-phosphopantothenate + L-cysteine + CTP = N-[(R)-4-phosphopantothenoyl]-L-cysteine + CMP + diphosphate + H(+) [RHEA:19397]
Step 4 of 5: pantetheine-phosphate adenylyltransferase (EC 2.7.7.3). Genes: coaD (GCM10011516_18300, A0A8H9FZW0)
  (R)-4'-phosphopantetheine + ATP + H(+) = 3'-dephospho-CoA + diphosphate [RHEA:19801]
Step 5 of 5: dephospho-CoA kinase (EC 2.7.1.24). Genes: coaE (GCM10011516_30010, A0A8H9G1V9)
  3'-dephospho-CoA + ATP = ADP + CoA + H(+) [RHEA:18245]
